MapMan bin: Lipid metabolism > fatty acid biosynthesis > acetyl-CoA carboxylation > monomeric acetyl-CoA carboxylase
Species: Vaccinium macrocarpon
Database: MapMan bin assignment (PLAZA 5.0)
Identifier: 5.1.3.1
Parent bin: Lipid metabolism > fatty acid biosynthesis > acetyl-CoA carboxylation

Genes assigned to this bin (1):
- vmacro04766
